Organism: Triticum turgidum
Source: MapMan bin assignment (PLAZA 5.0)

Subunit alpha (16):
TRITD4Av1G133410 TRITD3Bv1G256210 TRITD1Av1G150980 TRITD5Av1G245850 TRITD3Av1G261510 TRITD1Bv1G140240 TRITD3Av1G261970 TRITD3Av1G261740 TRITD3Av1G261960 TRITD3Bv1G256320 TRITD4Bv1G099740 TRITD4Bv1G194700 TRITD3Av1G262170 TRITD3Bv1G256400 TRITD3Bv1G256380 TRITD3Av1G261500

Subunit beta (6):
TRITD4Bv1G204980, TRITD1Bv1G103850, TRITD1Av1G102210, TRITD1Bv1G013300, TRITD5Av1G256090, TRITD1Bv1G013320

MapMan bin: Protein homeostasis > protein quality control > ribosome-associated chaperone activities > NAC chaperone heterodimer
Identifier: 19.1.2.1
Parent bin: Protein homeostasis > protein quality control > ribosome-associated chaperone activities
Child terms with annotated genes: Protein homeostasis > protein quality control > ribosome-associated chaperone activities > NAC chaperone heterodimer > subunit alpha (16); Protein homeostasis > protein quality control > ribosome-associated chaperone activities > NAC chaperone heterodimer > subunit beta (6)
